EMBL GEMs Desulfosporosinus lacus DSM 15449: Folate biosynthesis
Organism: Desulfosporosinus lacus DSM 15449
3 reactions and 4 genes.
The model file names no subsystems; reactions are grouped by the subsystem or pathway that their identifiers have in BiGG, VMH, KEGG or MetaCyc, so a group may be only a fragment of its pathway.

1. Dihydroneopterin aldolase (DHNPA_1)
   Dihydroneopterin => Glycolaldehyde + 2 Amino 4 hydroxy 6 hydroxymethyl 7 8 dihydropteridine  (cytosol)
   Genes: WP_073026864.1 or WP_073026866.1

2. Dihydropteroate synthase (DHPS)
   4-Aminobenzoate + 2 Amino 4 hydroxy 6 hydroxymethyl 7 8 dihydropteridine => Dihydropteroate + H2O  (cytosol)
   Genes: WP_073026868.1

3. PABB, EC 2.6.1.85
   Chorismate + Ammonium => 4-amino-4-deoxychorismate + H2O  (cytosol)
   Genes: WP_073029299.1

Genes: WP_073026864.1, WP_073026866.1, WP_073026868.1, WP_073029299.1